Organism: Pisum sativum
Source: MapMan bin assignment (PLAZA 5.0)

DCL1-HYL1 biogenesis complex (7):
Psat5g049240, Psat3g000680, Psat5g230400, Psat4g168160, Psat4g067080, Psat2g029240, Psat4g045640

Association factor (1):
Psat5g183400

Recruitment factor (3):
Psat0ss1870g0040, Psat3g036920, Psat7g218680

Nuclear export factor (1):
Psat3g008440

Nuclease (1):
Psat6g004200

Recruiting factor (2):
Psat1g122920, Psat2g016400

AGO1-regulatory protein (2):
Psat0s3507g0080, Psat7g121680

Uridylation and cytidylation (2):
Psat0s4218g0040, Psat4g150880

MapMan bin: RNA processing > mRNA silencing > miRNA pathway
Identifier: 16.9.2
Parent bin: RNA processing > mRNA silencing
Child terms with annotated genes: RNA processing > mRNA silencing > miRNA pathway > DCL1-HYL1 miRNA biogenesis complex (7); RNA processing > mRNA silencing > miRNA pathway > pri-miRNA-DCL1 association factor (DAWDLE) (1); RNA processing > mRNA silencing > miRNA pathway > pri-miRNA recruitment factor (STV1) (3); RNA processing > mRNA silencing > miRNA pathway > miRNA nuclear export factor (HASTY) (1); RNA processing > mRNA silencing > miRNA pathway > miRNA nuclease (SDN1) (1); RNA processing > mRNA silencing > miRNA pathway > miRNA recruiting factor (AGO1/AGO10) (2); RNA processing > mRNA silencing > miRNA pathway > AGO1-regulatory protein (SQN) (2); RNA processing > mRNA silencing > miRNA pathway > miRNA uridylation and cytidylation (2)
